One subsystem of Path2Models BMID000000140318, a genome-scale metabolic model of Brachyspira intermedia (strain ATCC 51140 / PWS/A): 8 reactions and 3 genes.
The model assigns no subsystems; reactions are grouped by the KEGG pathway of their KEGG reaction, so a group may be only a fragment of its pathway. Arrows are two-way because the pipeline did not curate directions.

- (6R)-5,10-methylenetetrahydrofolate + H2O + glycine <=> L-serine + (6S)-5,6,7,8-tetrahydrofolate in the intracellular. 5,10-Methylenetetrahydrofolate:glycine hydroxymethyltransferase (EC 2.1.2.1), encoded by BINT_RS11290 [Bint_2291].
- H2O + gamma-Glutamyl-beta-cyanoalanine <=> H(+) + 3-cyano-L-alaninate + L-glutamate in the intracellular. (5-Glutamyl)-peptide:amino-acid 5-glutamyltransferase (EC 2.3.2.2), encoded by BINT_RS09025 [Bint_1826].
- H2O + gamma-glutamyl-beta-aminopropiononitrile <=> β-aminopropionitrile + L-glutamate in the intracellular. gamma-Glutamyl-beta-aminopropiononitrile amidohydrolase (EC 2.3.2.2), encoded by BINT_RS09025 [Bint_1826].
- H2O + linamarin <=> beta-D-glucose + 2-hydroxy-2-methylpropanenitrile in the intracellular. RXN-5341.c (EC 3.2.1.21), encoded by BINT_RS09465 [Bint_1915].
- beta-D-glucose + (2R)-2-hydroxy-2-methylbutanenitrile <=> lotaustralin + H2O in the intracellular. RXN-9674.c (EC 3.2.1.21), encoded by BINT_RS09465 [Bint_1915].
- H2O + dhurrin <=> beta-D-glucose + (S)-4-hydroxymandelonitrile in the intracellular. RXN-9588.c (EC 3.2.1.-, 3.2.1.21), encoded by BINT_RS09465 [Bint_1915].
- H2O + (R)-amygdalin <=> (R)-prunasin + D-glucopyranose in the intracellular. amygdalin beta-glucosidase (EC 3.2.1.117, 3.2.1.21), encoded by BINT_RS09465 [Bint_1915].
- H2O + (R)-prunasin <=> mandelonitrile + D-glucopyranose in the intracellular. (R)-Prunasin beta-D-glucohydrolase (EC 3.2.1.118, 3.2.1.21), encoded by BINT_RS09465 [Bint_1915].

Subsystem: Cyanoamino acid metabolism